PpGpp biosynthesis in Actinomadura harenae

Class: Purine metabolism. Proteins placed by automatic annotation (unreviewed entries).

Sub-pathway: ppGpp from GTP
Step 1 of 2: GTP diphosphokinase (EC 2.7.6.5). Genes: EBO15_18790 (A0A3M2LZT5)
  GTP + ATP = guanosine 3'-diphosphate 5'-triphosphate + AMP [RHEA:22088]
